Organism: Chlamydomonas reinhardtii
Source: ChlamyCyc 9.0 (computationally predicted pathway/genome database)

Reaction steps:
1. H+ + H2O + 2'-deoxycytidine => 2'-deoxyuridine + ammonium (EC 3.5.4.5)
   enzyme: deoxycytidine deaminase, encoded by Cre13.g570550; evidence: computational
2. 2'-deoxyuridine + ATP => H+ + dUMP + ADP (EC 2.7.1.145, 2.7.1.21)
   no enzyme is linked to this step in the database
3. a 5,10-methylenetetrahydrofolate + dUMP => dTMP + a 7,8-dihydrofolate (EC 2.1.1.45)
   enzyme: thymidylate synthase, encoded by Cre17.g715900; evidence: computational
4. thymidine + ATP => H+ + dTMP + ADP (EC 2.7.1.145, 2.7.1.21)
   enzyme: thymidine kinase, encoded by Cre03.g192600; evidence: computational
5. 2'-deoxycytidine + a nucleoside triphosphate => dCMP + a nucleoside diphosphate + H+ (EC 2.7.1.74)
   enzyme: 2'-deoxycytidine kinase, encoded by Cre02.g095350; evidence: computational
   follows step 1
6. ATP + dCMP => ADP + dCDP (EC 2.7.4.25, 2.7.4.14, 2.7.4.13)
   enzyme: dCMP kinase, encoded by Cre10.g438650; evidence: computational
7. dCDP + ATP => dCTP + ADP (EC 2.7.4.6)
   no enzyme is linked to this step in the database
8. ATP + dTMP => ADP + dTDP (EC 2.7.4.12, 2.7.4.13, 2.7.4.9)
   enzyme: dTMP kinase, encoded by Cre03.g190750, Cre03.g190800, Cre18.g749847; evidence: computational
9. dTDP + ATP => dTTP + ADP (EC 2.7.4.6)
   no enzyme is linked to this step in the database

Genes (15): Cre13.g570550, Cre17.g715900, Cre03.g192600, Cre02.g095350, Cre10.g438650, Cre03.g190750, Cre03.g190800, Cre18.g749847, Cre07.g325734, Cre16.g650550, Cre16.g654300, Cre06.g249900, Cre01.g029750, Cre12.g495550, Cre12.g558700

This is the pathway superpathway of pyrimidine deoxyribonucleoside salvage

Identifier: PWY-7200
Pathway class: Pyrimidine Nucleotide Salvage
Sub-pathways: pyrimidine deoxyribonucleosides salvage; pyrimidine deoxyribonucleotide phosphorylation
Linked pathways: thymidine -> transport; 2'-deoxycytidine -> transport
Evidence: computational

Summary:
General Background

Deoxyribonucleotides are synthesised de novo at the diphosphate level through reduction of the 2’-hydroxyl group of the corresponding ribonucleotides (see pyrimidine deoxyribonucleotides de novo biosynthesis I). This reduction is mediated by the key enzyme ribonucleoside-diphosphate reductase.

The de novo synthesis of ribonucleotides is very expensive, and organisms have adapted to salvage potential precursors from their environment. Since nucleotides can not be imported into the cell due to the negative charge of the phosphate groups, salvage is limited to free bases and nucleosides. 

Salvage is very important for many types of organisms and cells. It has been shown that in quiescent or terminally differentiated mammalian cells, resting in the G0 phase, ribonucleotide reductase is not produced due to a block during transcription and the cells rely on salvage for deoxyribonucleotides for DNA repair [PMID 3044582, 1696835]. Similarly, the salvage pathway is the sole provider of deoxyribonucleotides to be used in DNA repair or mitochondrial DNA replication in G1 cells. Studies with the plant Arabidopsis thaliana showed that uracil salvage is necessary for early development [PMID 19563437] and that uridine salvage plays a crucial role in photoassimilate allocation and partioning [PMID 21828290].

The deoxyribonucleosides enter through the cell membrane by facilitated diffusion via a low affinity, high capacity, non-concentrative nucleoside carrier protein with a wide specificity, possessed by almost all animal cells [PMID 3048401]. The next step in the salvage pathway is the phosphorylation of the nucleosides to monophosphates. Once phosphorylation occurs, the nucleotides are trapped intracellularly due to their negative charge.

About This Pathway

Deoxyribonucleoside kinases salvage deoxyribonucleosides by phosphorylating them at the 5' position. The key enzymes in the salvage of pyrimidine deoxyribonucleosides are thymidine kinase (EC 2.7.1.21), (which also phosphorylates deoxyuridine) and deoxycytidine kinase (EC 2.7.1.74). This salvage pathway is well characterized in bacteria [PMID 402352], mammals [PMID 7494863], and plants [PMID 22897443].

Mammalian cells contain both of these kinases. In humans deoxycytidine kinase is encoded by the HS08100 gene, while two isozymes, encoded by HS09657 and HS09420, catalyze thymidine kinase activity [PMID 6281270, 8380161]. Arabidopsis thaliana posseses two thymidine kinase genes (AT3G07800 and AT5G23070), and a broad substrate range deoxynucleoside kinase encoded by a single AT1G72040 gene that can phosphorylate both 2'-deoxyuridine and 2'-deoxycytidine [PMID 22897443]. Most eubacteria also employ this salvage pathway. However, some organisms, including Escherichia coli and Salmonella enterica, lack the enzyme that phosphorylates deoxycytidine. The yeast Saccharomyces cerevisiae does not have any deoxyribonucleoside kinases, and thus does not possess this pathway.

In addition to these two kinases, the pathway also shows how 2'-deoxycytidine can be salvaged for the synthesis of deoxythymidine nucleotides. This is enabled by deamination to 2'-deoxyuridine, followed by phosphorylation by thymidine kinase to form dUMP. The latter can be converted directly to dTMP by the action of thymidylate synthase (EC 2.1.1.45).

Once formed, the monophosphates are phosphorylated further to form the triphosphates that are required for DNA synthesis. dTMP is phosphorylated to the diphosphate form by a specific dTMP kinase (EC 2.7.4.9), while dCMP is phosphorylated in eukaryotes by the bifunctional UMP/CMP kinase (EC 2.7.4.14) and in prokaryotes by a dedicated (d)CMP kinase (EC 2.7.4.25). Both diphosphates, dUDP and dCDP, are phosphorylated to the triphosphate forms by the broad-substrate range nucleoside-diphosphate kinase (EC 2.7.4.6).
